Gut microbiome atlas model msp_0694: Terpenoid backbone biosynthesis
Organism: unclassified Parabacteroides (metagenomic species pangenome msp_0694)
16 reactions.
The model file names no subsystems; reactions are grouped by the subsystem or pathway that their identifiers have in BiGG, VMH, KEGG or MetaCyc, so a group may be only a fragment of its pathway.

- 2 NAD + CoA + Mevalonic acid <=> 2 NADH + 2 H+ + HMG-CoA in the cytosol. (R)-Mevalonate:NAD+ oxidoreductase (CoA-acetylating) (EC 1.1.1.88), no gene assigned.
- ATP + 5-phosphomevalonate <=> ADP + 5-diphosphomevalonate in the cytosol. ATP:(R)-5-phosphomevalonate phosphotransferase (EC 2.7.4.2), no gene assigned.
- ATP + 5-diphosphomevalonate => ADP + Phosphate + CO2 + Isopentenyldiphosphate in the cytosol. ATP:(R)-5-diphosphomevalonate carboxy-lyase (dehydrating) (EC 4.1.1.33), no gene assigned.
- Isopentenyldiphosphate <=> DMAPP in the cytosol. Isopentenyl-diphosphate delta3-delta2-isomerase (EC 5.3.3.2), no gene assigned.
- Isopentenyldiphosphate + DMAPP => PPi + Geranyldiphosphate in the cytosol. Dimethylallyl-diphosphate:isopentenyl-diphosphate (EC 2.5.1.1, 2.5.1.10, 2.5.1.29), no gene assigned.
- Isopentenyldiphosphate + Geranyldiphosphate => PPi + Farnesyldiphosphate in the cytosol. Geranyl-diphosphate:isopentenyl-diphosphate geranyltrans-transferase (EC 2.5.1.1, 2.5.1.10, 2.5.1.29), no gene assigned.
- Isopentenyldiphosphate + Farnesyldiphosphate => PPi + Geranylgeranyl diphosphate in the cytosol. trans,trans-Farnesyl-diphosphate:isopentenyl-diphosphate (EC 2.5.1.29), no gene assigned.
- 7 Isopentenyldiphosphate + Farnesyldiphosphate => 7 PPi + all trans Decaprenyl diphosphate in the cytosol. decaprenyl synthase (EC 2.5.1.91), no gene assigned.
- 7 Isopentenyldiphosphate + trans,trans,cis-Geranylgeranyl diphosphate => 7 PPi + Bactoprenyl diphosphate in the cytosol. di-trans,poly-cis-Decaprenyl-diphosphate:isopentenyl-diphosphate (EC 2.5.1.31), no gene assigned.
- CTP + 2-C-methyl-D-erythritol4-phosphate <=> PPi + 4--cytidine5-diphospho-2-C-methyl-D-erythritol in the cytosol. CTP: 2-C-Methyl-D-erythritol 4-phosphate cytidylyltransferase (EC 2.7.7.60), no gene assigned.
- ATP + 4--cytidine5-diphospho-2-C-methyl-D-erythritol <=> ADP + 2-phospho-4--cytidine5-diphospho-2-C-methyl-D-erythritol in the cytosol. ATP: 4-(Cytidine 5'-diphospho)-2-C-methyl-D-erythritol (EC 2.7.1.148), no gene assigned.
- CMP + 2-C-methyl-D-erythritol2-4-cyclodiphosphate => 2-phospho-4--cytidine5-diphospho-2-C-methyl-D-erythritol in the cytosol. 2-Phospho-4-(cytidine 5'-diphospho)-2-C-methyl-D-erythritol (EC 4.6.1.12), no gene assigned.
- NADP + 2-C-methyl-D-erythritol4-phosphate <=> NADPH + H+ + 1-deoxy-D-xylulose5-phosphate in the cytosol. 1-Deoxy-D-xylulose-5-phosphate isomeroreductase (EC 1.1.1.267), no gene assigned.
- 2-C-methyl-D-erythritol2-4-cyclodiphosphate + 2 Reducedferredoxin <=> H2O + 1-Hydroxy-2-methyl-2-butenyl 4-diphosphate + 2 Oxidizedferredoxin in the cytosol. (E)-4-hydroxy-3-methylbut-2-en-1-yl-diphosphate:oxidized ferredoxinoxidoreductase (hydrating) (EC 1.17.7.1), no gene assigned.
- NADPH + H+ + 1-Hydroxy-2-methyl-2-butenyl 4-diphosphate => H2O + NADP + Isopentenyldiphosphate in the cytosol. isopentenyl-diphosphate:NAD(P)+ oxidoreductase (EC 1.17.1.2), no gene assigned.
- NADH + H+ + 1-Hydroxy-2-methyl-2-butenyl 4-diphosphate => H2O + NAD + DMAPP in the cytosol. 1-hydroxy-2-methyl-2-(E)-butenyl 4-diphosphate reductase (dmpp) (EC 1.17.1.2), no gene assigned.